Glycolysis in Amycolatopsis methanolica 239

Class: Carbohydrate degradation. Proteins placed by automatic annotation (unreviewed entries).

Sub-pathway: D-glyceraldehyde 3-phosphate and glycerone phosphate from D-glucose
Step 2 of 4: glucose-6-phosphate isomerase (EC 5.3.1.9). Genes: pgi (AMETH_4094, A0A076MZ38)
  alpha-D-glucose 6-phosphate = beta-D-fructose 6-phosphate [RHEA:11816]
Step 3 of 4: diphosphate--fructose-6-phosphate 1-phosphotransferase (EC 2.7.1.90). Genes: pfk (AMETH_4897, A0A076MW85)
  beta-D-fructose 6-phosphate + diphosphate = beta-D-fructose 1,6-bisphosphate + phosphate + H(+) [RHEA:13613]
Step 3 of 4: 6-phosphofructokinase (EC 2.7.1.11). Genes: pfk (AMETH_4515, A0A076N3U5)
  beta-D-fructose 6-phosphate + ATP = beta-D-fructose 1,6-bisphosphate + ADP + H(+) [RHEA:16109]
Step 4 of 4: fructose-bisphosphate aldolase (EC 4.1.2.13). Genes: AMETH_4531 (A0A076MUT4), fbaA (AMETH_6838, A0A076N7P4)
  beta-D-fructose 1,6-bisphosphate = D-glyceraldehyde 3-phosphate + dihydroxyacetone phosphate [RHEA:14729]

Sub-pathway: D-glyceraldehyde 3-phosphate from glycerone phosphate
Step 1 of 1: triose-phosphate isomerase (EC 5.3.1.1). Genes: tpiA (AMETH_4102, A0A076MTW8)
  D-glyceraldehyde 3-phosphate = dihydroxyacetone phosphate [RHEA:18585]

Sub-pathway: pyruvate from D-glyceraldehyde 3-phosphate
Step 2 of 5: phosphoglycerate kinase (EC 2.7.2.3). Genes: pgk (AMETH_4103, A0A076N006)
  (2R)-3-phosphoglycerate + ATP = (2R)-3-phospho-glyceroyl phosphate + ADP [RHEA:14801]
Step 3 of 5: phosphoglycerate mutase (2,3-diphosphoglycerate-dependent) (EC 5.4.2.11); phosphoglycerate mutase (2,3-diphosphoglycerate-independent) (EC 5.4.2.12). Genes: gpmA (AMETH_0423, A0A076MNR5)
  (2R)-2-phosphoglycerate = (2R)-3-phosphoglycerate [RHEA:15901]
Step 4 of 5: phosphopyruvate hydratase (EC 4.2.1.11). Genes: eno (AMETH_5941, A0A076MZJ7)
  (2R)-2-phosphoglycerate = phosphoenolpyruvate + H2O [RHEA:10164]
Step 5 of 5: pyruvate kinase (EC 2.7.1.40). Genes: pyk (AMETH_4892, A0A076MW80)
  pyruvate + ATP = phosphoenolpyruvate + ADP + H(+) [RHEA:18157]
